Pathway: Cysteine and methionine metabolism - Altererythrobacter sp. B11
KEGG pathway alb00270
Organism: Altererythrobacter sp. B11 (Prokaryotes > Bacteria > Alphaproteobacteria > Altererythrobacter)
Derived from the reference map by orthology, which does not show that the pathway is active here.
Class: Metabolism > Amino acid metabolism

[Cysteine biosynthesis, serine => cysteine (module M00021, complete in this genome)]
1) L-Serine <=> O-Acetyl-L-serine. L-Serine + Acetyl-CoA <=> O-Acetyl-L-serine + CoA (R00586, EC 2.3.1.30). Catalysed by serine O-acetyltransferase: AEB_P1713, AEB_P0094.
2) O-Acetyl-L-serine + Hydrogen sulfide => L-Cysteine. O-Acetyl-L-serine + Hydrogen sulfide <=> L-Cysteine + Acetate (R00897, EC 2.5.1.47). Catalysed by cysteine synthase: AEB_P3263, AEB_P2217.

[Methionine biosynthesis, aspartate => homoserine => methionine (module M00017, partly present)]
1) L-Aspartate => 4-Phospho-L-aspartate. ATP + L-Aspartate <=> ADP + 4-Phospho-L-aspartate (R00480, EC 2.7.2.4). Catalysed by aspartate kinase: AEB_P3388, AEB_P0217.
2) 4-Phospho-L-aspartate => L-Aspartate 4-semialdehyde. L-Aspartate 4-semialdehyde + Orthophosphate + NADP+ <=> 4-Phospho-L-aspartate + NADPH + H+ (R02291, EC 1.2.1.11). Catalysed by aspartate-semialdehyde dehydrogenase: AEB_P1563.
3) L-Aspartate 4-semialdehyde <=> L-Homoserine. L-Homoserine + NAD+ <=> L-Aspartate 4-semialdehyde + NADH + H+ (R01773, EC 1.1.1.3). Catalysed by homoserine dehydrogenase: AEB_P0694. Alternatively: L-Homoserine + NADP+ <=> L-Aspartate 4-semialdehyde + NADPH + H+ (R01775, EC 1.1.1.3). Catalysed by homoserine dehydrogenase: AEB_P0694.
4) L-Homoserine <=> O-Succinyl-L-homoserine. Succinyl-CoA + L-Homoserine <=> CoA + O-Succinyl-L-homoserine (R01777, EC 2.3.1.46). Catalysed by homoserine O-acetyltransferase/O-succinyltransferase: AEB_P0952.
5) O-Succinyl-L-homoserine => L-Cystathionine. Reaction R03260. No gene is listed for this step.
6) From the product of step 3: L-Homoserine => O-Phospho-L-homoserine. Reaction R01771. No gene is listed for this step.
7) O-Phospho-L-homoserine => L-Cystathionine. Reaction R13363. No gene is listed for this step.
8) L-Cystathionine => L-Homocysteine. L-Cystathionine + H2O <=> L-Homocysteine + Ammonia + Pyruvate (R01286, EC 4.4.1.13). Catalysed by cysteine-S-conjugate beta-lyase: AEB_P3229.
9) L-Homocysteine => L-Methionine. 5-Methyltetrahydropteroyltri-L-glutamate + L-Homocysteine <=> Tetrahydropteroyltri-L-glutamate + L-Methionine (R04405, EC 2.1.1.14). Catalysed by 5-methyltetrahydropteroyltriglutamate--homocysteine methyltransferase: AEB_P0988.

[Methionine degradation (module M00035, partly present)]
1) L-Methionine => S-Adenosyl-L-methionine. Orthophosphate + Diphosphate + S-Adenosyl-L-methionine <=> ATP + L-Methionine + H2O (R00177, EC 2.5.1.6). Catalysed by S-adenosylmethionine synthetase: AEB_P0890.
2) S-Adenosyl-L-methionine => S-Adenosyl-L-homocysteine. S-Adenosyl-L-methionine + DNA cytosine <=> S-Adenosyl-L-homocysteine + 5-Methylcytosine in DNA (R04858, EC 2.1.1.37). Catalysed by DNA (cytosine-5)-methyltransferase 1: AEB_P0176, AEB_P0177.
3) S-Adenosyl-L-homocysteine => L-Homocysteine. S-Adenosyl-L-homocysteine + H2O <=> Adenosine + L-Homocysteine (R00192, EC 3.13.2.1). Catalysed by adenosylhomocysteinase: AEB_P2003.
4) L-Serine + L-Homocysteine => L-Cystathionine. Reaction R01290. No gene is listed for this step.

[Further reactions]
  5'-Methylthioadenosine => 5-Methylthio-D-ribose. 5'-Methylthioadenosine + H2O <=> Adenine + 5-Methylthio-D-ribose (R01401, EC 3.2.2.9). Catalysed by adenosylhomocysteine nucleosidase: AEB_P2953.
  5'-Methylthioadenosine => S-Methyl-5-thio-D-ribose 1-phosphate. 5'-Methylthioadenosine + Orthophosphate <=> Adenine + S-Methyl-5-thio-D-ribose 1-phosphate (R01402, EC 2.4.2.28). Catalysed by 5'-methylthioadenosine phosphorylase: AEB_P3308; purine-nucleoside/S-methyl-5'-thioadenosine phosphorylase / adenosine deaminase: AEB_P0491.
  4-Methylthio-2-oxobutanoic acid => L-Methionine. 4-Methylthio-2-oxobutanoic acid + L-Glutamate <=> L-Methionine + 2-Oxoglutarate (R07396, EC 2.6.1.57). Catalysed by aromatic-amino-acid transaminase: AEB_P1124.
  S-Adenosyl-L-homocysteine => S-Ribosyl-L-homocysteine. S-Adenosyl-L-homocysteine + H2O <=> S-Ribosyl-L-homocysteine + Adenine (R00194, EC 3.2.2.9). Catalysed by adenosylhomocysteine nucleosidase: AEB_P2953.
  L-Methionine => Methanethiol. L-Methionine + H2O <=> Methanethiol + Ammonia + 2-Oxobutanoate (R00654, EC 4.4.1.11). Catalysed by methionine-gamma-lyase: AEB_P3445.
  L-Homoserine => O-Acetyl-L-homoserine. Acetyl-CoA + L-Homoserine <=> CoA + O-Acetyl-L-homoserine (R01776, EC 2.3.1.31). Catalysed by homoserine O-acetyltransferase/O-succinyltransferase: AEB_P0952.
  2-Oxobutanoate <=> (S)-2-Aminobutanoate. (S)-2-Aminobutanoate + 2-Oxoglutarate <=> 2-Oxobutanoate + L-Glutamate (R10991, EC 2.6.1.42). Catalysed by branched-chain amino acid aminotransferase: AEB_P1505.
  (S)-2-Aminobutanoate => gamma-L-Glutamyl-L-2-aminobutyrate. ATP + L-Glutamate + (S)-2-Aminobutanoate <=> ADP + Orthophosphate + gamma-L-Glutamyl-L-2-aminobutyrate (R10993, EC 6.3.2.2). Catalysed by glutamate---cysteine ligase: AEB_P1435.
  gamma-L-Glutamyl-L-2-aminobutyrate => Ophthalmate. ATP + gamma-L-Glutamyl-L-2-aminobutyrate + Glycine <=> ADP + Orthophosphate + Ophthalmate (R10994, EC 6.3.2.3). Catalysed by glutathione synthase: AEB_P2230.
  O-Succinyl-L-homoserine => L-Homocysteine. O-Succinyl-L-homoserine + Hydrogen sulfide <=> L-Homocysteine + Succinate (R01288, EC 2.5.1.-). Catalysed by O-succinylhomoserine sulfhydrylase: AEB_P1518.
  L-Cysteine <=> Pyruvate. L-Cysteine + H2O <=> Hydrogen sulfide + Pyruvate + Ammonia (R00782, EC 4.4.1.13). Catalysed by cysteine-S-conjugate beta-lyase: AEB_P3229.
  3-Sulfino-L-alanine => 3-Sulfinylpyruvate. 3-Sulfino-L-alanine + 2-Oxoglutarate <=> 3-Sulfinylpyruvate + L-Glutamate (R02619, EC 2.6.1.1). Catalysed by aspartate aminotransferase: AEB_P0316.
  Mercaptopyruvate => Pyruvate. Mercaptopyruvate + Thioredoxin <=> Hydrogen sulfide + Pyruvate + Thioredoxin disulfide (R03105, EC 2.8.1.2). Catalysed by thiosulfate/3-mercaptopyruvate sulfurtransferase: AEB_P3228.
  L-Cysteine <=> Mercaptopyruvate. L-Cysteine + 2-Oxoglutarate <=> Mercaptopyruvate + Glutamate (R00896, EC 2.6.1.1). Catalysed by aspartate aminotransferase: AEB_P0316.
  L-Cysteate <=> 3-Sulfopyruvate. L-Cysteate + 2-Oxoglutarate <=> 3-Sulfopyruvate + L-Glutamate (R02433, EC 2.6.1.1). Catalysed by aspartate aminotransferase: AEB_P0316.
  L-Cystine => Thiocysteine. L-Cystine + H2O <=> Pyruvate + Ammonia + Thiocysteine (R02408, EC 4.4.1.13). Catalysed by cysteine-S-conjugate beta-lyase: AEB_P3229.
  O-Phospho-L-serine <=> 3-Phosphonooxypyruvate. O-Phospho-L-serine + 2-Oxoglutarate <=> 3-Phosphonooxypyruvate + L-Glutamate (R04173, EC 2.6.1.52). Catalysed by phosphoserine aminotransferase: AEB_P1380.
  3-Phosphonooxypyruvate <=> 3-Phospho-D-glycerate. 3-Phospho-D-glycerate + NAD+ <=> 3-Phosphonooxypyruvate + NADH + H+ (R01513, EC 1.1.1.95). Catalysed by D-3-phosphoglycerate dehydrogenase / 2-oxoglutarate reductase: AEB_P1381.
  O-Phospho-L-serine => L-Cysteine. O-Phospho-L-serine + Hydrogen sulfide <=> L-Cysteine + Orthophosphate (R07274, EC 2.5.1.47). Catalysed by cysteine synthase: AEB_P3263, AEB_P2217.
  L-Methionine S-oxide => L-Methionine. L-Methionine + Thioredoxin disulfide + H2O <=> L-Methionine S-oxide + Thioredoxin (R02025, EC 1.8.4.14). Catalysed by L-methionine (R)-S-oxide reductase: AEB_P0576.
  (2R)-3-Sulfolactate <=> 3-Sulfopyruvate. (2R)-3-Sulfolactate + NAD+ <=> 3-Sulfopyruvate + NADH + H+ (R07136, EC 1.1.1.37). Catalysed by malate dehydrogenase: AEB_P1662.

[Modules complete in this genome]
  Cysteine biosynthesis, serine => cysteine (M00021)
